One subsystem of 2508289.5 (emmamglass/ProbioticsAndWomensHealth), a genome-scale metabolic model of Pandoraea commovens: 6 reactions and 10 genes.
The model file names no subsystems; reactions are grouped by the subsystem or pathway that their identifiers have in BiGG, VMH, KEGG or MetaCyc, so a group may be only a fragment of its pathway.
The model names genes by KEGG entries, such as aci:ACIAD0485. These are probably homologs, not this organism's own genes.

1. (5-Glutamyl)-peptide:amino-acid 5-glutamyltransferase, EC 2.3.2.2
   L-3-Cyanoalanine + L-Glutamate ⇌ gamma-Glutamyl-beta-cyanoalanine + H2O  (cytosol)
   Genes: aci:ACIAD0485 or pspu:NA29_23095 or pspu:NA29_23020 or reh:H16_A0784

2. (R)-Prunasin beta-D-glucohydrolase, EC 3.2.1.118
   H2O + (R)-Prunasin ⇌ Mandelonitrile + ALPHA-D-GLUCOSE  (cytosol)
   Genes: lxy:O159_27230 or pspu:NA29_08075 or noa:BKM31_32915

3. amygdalin beta-glucosidase, EC 3.2.1.117
   (R)-Prunasin + ALPHA-D-GLUCOSE ⇌ (R)-Amygdalin + H2O  (cytosol)
   Genes: lxy:O159_27230 or pspu:NA29_08075 or noa:BKM31_32915

4. alpha-Aminopropiononitrile aminohydrolase, EC 3.5.5.1
   alpha-Aminopropiononitrile + 2 H2O + H+ ⇌ NH3 + D-Alanine  (cytosol)
   Genes: dar:Daro_3329

5. gamma-Amino-gamma-cyanobutanoate aminohydrolase, EC 3.5.5.1
   4-Amino-4-cyanobutanoic acid + 2 H2O ⇌ NH3 + D-Glutamate  (cytosol)
   Genes: dar:Daro_3329

6. Formamidase, EC 3.5.1.49
   H2O + Formamide → NH3 + Formate  (cytosol)
   Genes: pox:MB84_04675 or reh:H16_B0476

Genes: aci:ACIAD0485, pspu:NA29_23095, pspu:NA29_23020, reh:H16_A0784, lxy:O159_27230, pspu:NA29_08075, noa:BKM31_32915, dar:Daro_3329, pox:MB84_04675, reh:H16_B0476

Subsystem: Cyanoamino acid metabolism